Glycogen biosynthesis in Thioalkalivibrio paradoxus ARh 1

Class: Glycan biosynthesis. Proteins placed by automatic annotation (unreviewed entries).

Member: glucose-1-phosphate adenylyltransferase (EC 2.7.7.27). Genes: glgC (THITH_10875, W0DN66), glgC (THITH_10065, W0DNT1)
  alpha-D-glucose 1-phosphate + ATP + H(+) = ADP-alpha-D-glucose + diphosphate [RHEA:12120]
Member: starch synthase (EC 2.4.1.21). Genes: glgA (THITH_13605, W0DQ51)
  [(1->4)-alpha-D-glucosyl](n) + ADP-alpha-D-glucose = [(1->4)-alpha-D-glucosyl](n+1) + ADP + H(+) [RHEA:18189]
Other members. Genes: glgB (THITH_10070, W0DJB4)
